Organism: Chlamydomonas reinhardtii
Source: MapMan bin assignment (PLAZA 5.0)

Genes assigned to this bin (1):
- CHLRE_13g575333v5 (uncharacterized protein)

MapMan bin: DNA damage response > DNA repair polymerase activities > DNA polymerase zeta heterodimer > processivity subunit REV7
Identifier: 14.2.6.2
Parent bin: DNA damage response > DNA repair polymerase activities > DNA polymerase zeta heterodimer
